Citrate cycle (TCA cycle) - Enterococcus lactis
KEGG pathway elac00020
Organism: Enterococcus lactis (Prokaryotes > Bacteria > Bacilli > Enterococcus)
Derived from the reference map by orthology, which does not show that the pathway is active here.
Class: Metabolism > Carbohydrate metabolism

The citrate cycle (TCA cycle, Krebs cycle) is an important aerobic pathway for the final steps of the oxidation of carbohydrates and fatty acids. The cycle starts with acetyl-CoA, the activated form of acetate, derived from glycolysis and pyruvate oxidation for carbohydrates and from beta oxidation of fatty acids. The two-carbon acetyl group in acetyl-CoA is transferred to the four-carbon compound of oxaloacetate to form the six-carbon compound of citrate. In a series of reactions two carbons in citrate are oxidized to CO2 and the reaction pathway supplies NADH for use in the oxidative phosphorylation and other metabolic processes. The pathway also supplies important precursor metabolites including 2-oxoglutarate. At the end of the cycle the remaining four-carbon part is transformed back to oxaloacetate. According to the genome sequence data, many organisms seem to lack genes for the full cycle, but contain genes for specific segments.

Pyruvate oxidation, pyruvate => acetyl-CoA (module M00307, complete in this genome)
(1) Pyruvate + Thiamin diphosphate => 2-(alpha-Hydroxyethyl)thiamine diphosphate. Pyruvate + Thiamin diphosphate <=> 2-(alpha-Hydroxyethyl)thiamine diphosphate + CO2 (R00014, EC 1.2.4.1). Catalysed by pyruvate dehydrogenase E1 component subunit alpha: pdhA (I4Q40_07750); pyruvate dehydrogenase E1 component subunit beta: I4Q40_07745.
(2) 2-(alpha-Hydroxyethyl)thiamine diphosphate + Enzyme N6-(lipoyl)lysine <=> [Dihydrolipoyllysine-residue acetyltransferase] S-acetyldihydrolipoyllysine + Thiamin diphosphate (R03270, EC 1.2.4.1). Catalysed by pyruvate dehydrogenase E1 component subunit alpha: pdhA; pyruvate dehydrogenase E1 component subunit beta: I4Q40_07745.
(3) [Dihydrolipoyllysine-residue acetyltransferase] S-acetyldihydrolipoyllysine <=> Acetyl-CoA + Enzyme N6-(dihydrolipoyl)lysine. Acetyl-CoA + Enzyme N6-(dihydrolipoyl)lysine <=> CoA + [Dihydrolipoyllysine-residue acetyltransferase] S-acetyldihydrolipoyllysine (R02569, EC 2.3.1.12). Catalysed by pyruvate dehydrogenase E2 component (dihydrolipoyllysine-residue acetyltransferase): I4Q40_07740.
* Alternative to steps 1-3: Pyruvate => Acetyl-CoA. Pyruvate + CoA + NAD+ <=> Acetyl-CoA + CO2 + NADH + H+ (R00209, EC 1.2.1.104). Catalysed by pyruvate dehydrogenase E1 component subunit alpha: pdhA; pyruvate dehydrogenase E1 component subunit beta: I4Q40_07745; dihydrolipoyl dehydrogenase: lpdA (I4Q40_07735); pyruvate dehydrogenase E2 component (dihydrolipoyllysine-residue acetyltransferase): I4Q40_07740. Alternatively: 2 Reduced ferredoxin + Acetyl-CoA + CO2 + 2 H+ <=> 2 Oxidized ferredoxin + Pyruvate + CoA (R01196, EC 1.2.7.1). Catalysed by pyruvate-ferredoxin/flavodoxin oxidoreductase: nifJ (I4Q40_05465). Alternatively: Pyruvate + CoA + Oxidized flavodoxin <=> Acetyl-CoA + CO2 + Reduced flavodoxin (R10866, EC 1.2.8.1). Catalysed by pyruvate-ferredoxin/flavodoxin oxidoreductase: nifJ.
(4) Enzyme N6-(dihydrolipoyl)lysine <=> Enzyme N6-(lipoyl)lysine. Enzyme N6-(dihydrolipoyl)lysine + NAD+ <=> Enzyme N6-(lipoyl)lysine + NADH + H+ (R07618, EC 1.8.1.4). Catalysed by dihydrolipoyl dehydrogenase: lpdA.

Further reactions
* Oxaloacetate => Phosphoenolpyruvate. ATP + Oxaloacetate <=> ADP + Phosphoenolpyruvate + CO2 (R00341, EC 4.1.1.49). Catalysed by phosphoenolpyruvate carboxykinase (ATP): I4Q40_02605.
* Pyruvate => Oxaloacetate. ATP + Pyruvate + HCO3- <=> ADP + Orthophosphate + Oxaloacetate (R00344, EC 6.4.1.1). Catalysed by pyruvate carboxylase: I4Q40_07700.

Modules complete in this genome
* Gluconeogenesis, oxaloacetate => fructose-6P (M00003)
* Pyruvate oxidation, pyruvate => acetyl-CoA (M00307)
